Organism: Psychrobacillus psychrotolerans. Proteins placed by automatic annotation (unreviewed entries).

Member: UDP-glucose 4-epimerase (EC 5.1.3.2). Genes: SAMN05421670_2411 (A0A1I5Z5B3)
  UDP-alpha-D-glucose = UDP-alpha-D-galactose [RHEA:22168]

Pathway: galactose metabolism (carbohydrate metabolism) in Psychrobacillus psychrotolerans.
